One subsystem of phaeogem Chordaria linearis, a genome-scale metabolic model of Chordaria linearis: 3 reactions and 6 genes.

1. RXN-14693
   D-glucopyranuronate <=> aldehydo-D-glucuronate  (cytosol)

2. L-Gulonate:NADP+ 6-oxidoreductase
   aldehydo-D-glucuronate + NADPH + H+ => L-gulonate + NADP+  (cytosol)
   Genes: C_linearis_contig64_13721_1

3. L-Gulono-1,4-lactone lactonohydrolase
   H2O + L-gulono-1,4-lactone <=> H+ + L-gulonate  (cytosol)
   Genes: (C_linearis_contig52_12116_1) or (C_linearis_contig25_6321_1) or (C_linearis_contig7_14410_1) or (C_linearis_contig17_4058_1) or (C_linearis_contig1_217_1)

Subsystem: L-ascorbate biosynthesis IV (animals, D-glucuronate pathway)